EMBL GEMs Tetragenococcus muriaticus DSM 15685: Glycine and Serine Metabolism
Organism: Tetragenococcus muriaticus DSM 15685
9 reactions and 8 genes.
The model file names no subsystems; reactions are grouped by the subsystem or pathway that their identifiers have in BiGG, VMH, KEGG or MetaCyc, so a group may be only a fragment of its pathway.

1. D-serine dehydrogenase
   Nicotinamide adenine dinucleotide phosphate + D-Serine <-> 2-Aminomalonate semialdehyde + H+ + Nicotinamide adenine dinucleotide phosphate - reduced  (cytosol)
   Genes: WP_028790640.1

2. L-serine dehydrogenase, EC 1.1.1.276
   Nicotinamide adenine dinucleotide phosphate + L-Serine <-> 2-Aminomalonate semialdehyde + H+ + Nicotinamide adenine dinucleotide phosphate - reduced  (cytosol)
   Genes: WP_028790640.1

3. Glycerate kinase, EC 2.7.1.31
   ATP + (R)-Glycerate -> D-Glycerate 2-phosphate + ADP + H+  (cytosol)
   Genes: WP_028790433.1

4. Phosphoglycerate dehydrogenase, EC 1.1.1.95
   3-Phospho-D-glycerate + Nicotinamide adenine dinucleotide -> 3-Phosphohydroxypyruvate + H+ + Nicotinamide adenine dinucleotide - reduced  (cytosol)
   Genes: WP_028790483.1 or WP_028790825.1

5. Phosphoserine transaminase, EC 2.6.1.52
   3-Phosphohydroxypyruvate + L-Glutamate -> 2-Oxoglutarate + O-Phospho-L-serine  (cytosol)
   Genes: WP_028790482.1

6. Phosphoserine phosphatase (L-serine), EC 3.1.3.3
   H2O + O-Phospho-L-serine -> Phosphate + L-Serine  (cytosol)
   Genes: WP_028790081.1

7. Glycine hydroxymethyltransferase, reversible, EC 2.1.2.1
   L-Serine + 5,6,7,8-Tetrahydrofolate <-> Glycine + H2O + 5,10-Methylenetetrahydrofolate  (cytosol)
   Genes: WP_028789896.1

8. Glycine C-acetyltransferase, EC 2.3.1.37
   Acetyl-CoA + Glycine <-> L-2-Amino-3-oxobutanoate + Coenzyme A  (cytosol)

9. D-serine deaminase, EC 4.3.1.18
   D-Serine -> Ammonium + Pyruvate  (cytosol)
   Genes: WP_038021730.1